Organism: Setaria italica
Source: MapMan bin assignment (PLAZA 5.0)

Genes assigned to this bin (5):
Seita.8G117600, Seita.3G357700, Seita.3G356200, Seita.3G356700, Seita.3G357100

MapMan bin: Solute transport > carrier-mediated transport > DMT superfamily > nucleobase cation transporter (UPS)
Identifier: 24.2.1.2
Parent bin: Solute transport > carrier-mediated transport > DMT superfamily
